Pathway: Chlorocyclohexane and chlorobenzene degradation - Sulfuritalea hydrogenivorans
KEGG pathway shd00361
Organism: Sulfuritalea hydrogenivorans (Prokaryotes > Bacteria > Betaproteobacteria > Sulfuritalea)
Derived from the reference map by orthology, which does not show that the pathway is active here.
Class: Metabolism > Xenobiotics biodegradation and metabolism

Reactions
- 2,5-Dichloro-carboxymethylenebut-2-en-4-olide => 2,5-Dichloro-4-oxohex-2-enedioate. 2,5-Dichloro-carboxymethylenebut-2-en-4-olide + H2O <=> 2,5-Dichloro-4-oxohex-2-enedioate (R06835, EC 3.1.1.45). Catalysed by carboxymethylenebutenolidase: SUTH_03449, SUTH_01686.
- Chloroacetic acid => Glycolate. Chloroacetic acid + H2O <=> Glycolate + Hydrochloric acid (R05287, EC 3.8.1.3). Catalysed by haloacetate dehalogenase: SUTH_02066.
- cis-2-Chloro-4-carboxymethylenebut-2-en-1,4-olide => 2-Chloromaleylacetate. cis-2-Chloro-4-carboxymethylenebut-2-en-1,4-olide + H2O <=> 2-Chloromaleylacetate (R05511, EC 3.1.1.45). Catalysed by carboxymethylenebutenolidase: SUTH_03449, SUTH_01686.
- trans-4-Carboxymethylenebut-2-en-4-olide => 2-Maleylacetate. trans-4-Carboxymethylenebut-2-en-4-olide + H2O <=> 2-Maleylacetate (R06838, EC 3.1.1.45). Catalysed by carboxymethylenebutenolidase: SUTH_03449, SUTH_01686.
- cis-4-Carboxymethylenebut-2-en-4-olide => 2-Maleylacetate. cis-4-Carboxymethylenebut-2-en-4-olide + H2O <=> 2-Maleylacetate (R03893, EC 3.1.1.45). Catalysed by carboxymethylenebutenolidase: SUTH_03449, SUTH_01686.
- Protoanemonin => cis-Acetylacrylate. Protoanemonin + H2O <=> cis-Acetylacrylate (R05510, EC 3.1.1.45). Catalysed by carboxymethylenebutenolidase: SUTH_03449, SUTH_01686.
- 2,3,5-Trichlorodienelactone => 2,3,5-Trichloromaleylacetate. 2,3,5-Trichlorodienelactone + H2O <=> 2,3,5-Trichloromaleylacetate (R09136, EC 3.1.1.45). Catalysed by carboxymethylenebutenolidase: SUTH_03449, SUTH_01686.
